Histidine metabolism - Clostridium carboxidivorans
KEGG pathway cck00340
Organism: Clostridium carboxidivorans (Prokaryotes > Bacteria > Clostridia > Clostridium)
Derived from the reference map by orthology, which does not show that the pathway is active here.
Class: Metabolism > Amino acid metabolism

Histidine biosynthesis, PRPP => histidine (module M00026, complete in this genome)
1) 5-Phospho-alpha-D-ribose 1-diphosphate <=> 1-(5-Phospho-D-ribosyl)-ATP. 1-(5-Phospho-D-ribosyl)-ATP + Diphosphate <=> ATP + 5-Phospho-alpha-D-ribose 1-diphosphate (R01071, EC 2.4.2.17). Catalysed by ATP phosphoribosyltransferase: Ccar_00265; ATP phosphoribosyltransferase regulatory subunit: Ccar_00260.
2) 1-(5-Phospho-D-ribosyl)-ATP => Phosphoribosyl-AMP. 1-(5-Phospho-D-ribosyl)-ATP + H2O <=> Phosphoribosyl-AMP + Diphosphate (R04035, EC 3.6.1.31). Catalysed by phosphoribosyl-ATP pyrophosphohydrolase: Ccar_00305.
3) Phosphoribosyl-AMP => 5-(5-Phospho-D-ribosylaminoformimino)-1-(5-phosphoribosyl)-imidazole-4-carboxamide. Phosphoribosyl-AMP + H2O <=> 5-(5-Phospho-D-ribosylaminoformimino)-1-(5-phosphoribosyl)-imidazole-4-carboxamide (R04037, EC 3.5.4.19). Catalysed by phosphoribosyl-AMP cyclohydrolase: Ccar_00300.
4) 5-(5-Phospho-D-ribosylaminoformimino)-1-(5-phosphoribosyl)-imidazole-4-carboxamide <=> N-(5'-Phospho-D-1'-ribulosylformimino)-5-amino-1-(5''-phospho-D-ribosyl)-4-imidazolecarboxamide (R04640, EC 5.3.1.16). Catalysed by phosphoribosylformimino-5-aminoimidazole carboxamide ribotide isomerase: Ccar_00285.
5) N-(5'-Phospho-D-1'-ribulosylformimino)-5-amino-1-(5''-phospho-D-ribosyl)-4-imidazolecarboxamide => D-erythro-1-(Imidazol-4-yl)glycerol 3-phosphate. N-(5'-Phospho-D-1'-ribulosylformimino)-5-amino-1-(5''-phospho-D-ribosyl)-4-imidazolecarboxamide + L-Glutamine <=> D-erythro-1-(Imidazol-4-yl)glycerol 3-phosphate + 1-(5'-Phosphoribosyl)-5-amino-4-imidazolecarboxamide + L-Glutamate (R04558, EC 4.3.2.10). Catalysed by imidazole glycerol-phosphate synthase subunit HisF: Ccar_00295; imidazole glycerol-phosphate synthase subunit HisH: hisH (Ccar_00280).
6) D-erythro-1-(Imidazol-4-yl)glycerol 3-phosphate => 3-(Imidazol-4-yl)-2-oxopropyl phosphate. D-erythro-1-(Imidazol-4-yl)glycerol 3-phosphate <=> 3-(Imidazol-4-yl)-2-oxopropyl phosphate + H2O (R03457, EC 4.2.1.19). Catalysed by imidazoleglycerol-phosphate dehydratase: hisB (Ccar_00275).
7) 3-(Imidazol-4-yl)-2-oxopropyl phosphate <=> L-Histidinol phosphate. L-Histidinol phosphate + 2-Oxoglutarate <=> 3-(Imidazol-4-yl)-2-oxopropyl phosphate + L-Glutamate (R03243, EC 2.6.1.9). Catalysed by histidinol-phosphate aminotransferase: Ccar_00290.
8) L-Histidinol phosphate => L-Histidinol. L-Histidinol phosphate + H2O <=> L-Histidinol + Orthophosphate (R03013, EC 3.1.3.15). Catalysed by histidinol-phosphatase (PHP family): Ccar_00320.
9) L-Histidinol => L-Histidinal. L-Histidinol + NAD+ <=> L-Histidinal + NADH + H+ (R03012, EC 1.1.1.23). Catalysed by histidinol dehydrogenase: Ccar_00270.
10) L-Histidinal => L-Histidine. L-Histidinal + H2O + NAD+ <=> L-Histidine + NADH + H+ (R01163, EC 1.1.1.23). Catalysed by histidinol dehydrogenase: Ccar_00270.

Histidine degradation, histidine => N-formiminoglutamate => glutamate (module M00045, complete in this genome)
1) L-Histidine => Urocanate. L-Histidine <=> Urocanate + Ammonia (R01168, EC 4.3.1.3). Catalysed by histidine ammonia-lyase: Ccar_23070.
2) Urocanate => 4-Imidazolone-5-propanoate. 4-Imidazolone-5-propanoate <=> Urocanate + H2O (R02914, EC 4.2.1.49). Catalysed by urocanate hydratase: Ccar_23055.
3) 4-Imidazolone-5-propanoate => N-Formimino-L-glutamate. 4-Imidazolone-5-propanoate + H2O <=> N-Formimino-L-glutamate (R02288, EC 3.5.2.7). Catalysed by imidazolonepropionase: Ccar_23060.
4) N-Formimino-L-glutamate => N-Formyl-L-glutamate. Reaction R02286. No gene is listed for this step.
5) N-Formyl-L-glutamate => L-Glutamate. Reaction R00525. No gene is listed for this step.
* Alternative to steps 4-5: N-Formimino-L-glutamate => L-Glutamate. N-Formimino-L-glutamate + H2O <=> L-Glutamate + Formamide (R02285, EC 3.5.3.8). Catalysed by formiminoglutamase: Ccar_15550. Alternatively: 5-Formiminotetrahydrofolate + L-Glutamate <=> Tetrahydrofolate + N-Formimino-L-glutamate (R02287, EC 2.1.2.5). Catalysed by glutamate formiminotransferase / 5-formyltetrahydrofolate cyclo-ligase: Ccar_23050.

Further reactions
* N-Methylhistamine => Methylimidazole acetaldehyde. N-Methylhistamine + H2O + Oxygen <=> Methylimidazole acetaldehyde + Ammonia + Hydrogen peroxide (R04674, EC 1.4.3.4). Catalysed by monoamine oxidase: Ccar_10175.

Modules complete in this genome
* Histidine biosynthesis, PRPP => histidine (M00026)
* Histidine degradation, histidine => N-formiminoglutamate => glutamate (M00045)
